Organism: Tetzosporium hominis. Proteins placed by automatic annotation (unreviewed entries).

Member: ribonucleoside-diphosphate reductase (EC 1.17.4.1). Genes: CF394_14485 (A0A264VZY7), CF394_14490 (A0A264W017)
  a 2'-deoxyribonucleoside 5'-diphosphate + [thioredoxin]-disulfide + H2O = a ribonucleoside 5'-diphosphate + [thioredoxin]-dithiol [RHEA:23252]

Pathway: DNA replication (genetic information processing) in Tetzosporium hominis.
